One subsystem of EMBL GEMs Sediminibacillus halophilus CGMCC 1 6199, a genome-scale metabolic model of Sediminibacillus halophilus CGMCC 1 6199: 44 reactions and 35 genes.
The model file names no subsystems; reactions are grouped by the subsystem or pathway that their identifiers have in BiGG, VMH, KEGG or MetaCyc, so a group may be only a fragment of its pathway.

1. Acetaldehyde reversible transport
   Acetaldehyde [extracellular space] <=> Acetaldehyde [cytosol]
   Genes: none (spontaneous)

2. L alanine reversible transport via proton symport
   L-Alanine [extracellular space] + H+ [extracellular space] <=> L-Alanine [cytosol] + H+ [cytosol]
   Genes: WP_074599799.1 or WP_074600296.1

3. Alanine-Sodium symporter
   L-Alanine [extracellular space] + Sodium [extracellular space] => L-Alanine [cytosol] + Sodium [cytosol]
   Genes: WP_074600296.1

4. L arganine reversible transport via proton symport
   L-Arginine [extracellular space] + H+ [extracellular space] => L-Arginine [cytosol] + H+ [cytosol]
   Genes: WP_074600711.1

5. Aspartate transport via proton symport (2 H)
   L-Aspartate [extracellular space] + 2 H+ [extracellular space] => L-Aspartate [cytosol] + 2 H+ [cytosol]
   Genes: WP_074599536.1

6. Lysine/Cadaverine antiporter
   1,5-Diaminopentane [cytosol] + H+ [extracellular space] + L-Lysine [extracellular space] => H+ [cytosol] + L-Lysine [cytosol] + 1,5-Diaminopentane [extracellular space]

7. Choline transport via proton symport
   Choline [extracellular space] + H+ [extracellular space] <=> Choline [cytosol] + H+ [cytosol]
   Genes: WP_074598010.1

8. CO2 transporter via diffusion
   CO2 [extracellular space] <=> CO2 [cytosol]
   Genes: none (spontaneous)

9. Cytidine transport in via sodium symport
   Cytidine [extracellular space] + Sodium [extracellular space] => Cytidine [cytosol] + Sodium [cytosol]
   Genes: WP_074600572.1

10. Deoxyadenosine transport in via proton symport
   Deoxyadenosine [extracellular space] + H+ [extracellular space] => Deoxyadenosine [cytosol] + H+ [cytosol]
   Genes: WP_074600572.1

11. Deoxycytidine transport in via proton symport
   Deoxycytidine [extracellular space] + H+ [extracellular space] => Deoxycytidine [cytosol] + H+ [cytosol]
   Genes: WP_074600572.1

12. Deoxyribose transport via ABC system
   ATP [cytosol] + H2O [cytosol] + Deoxyribose [extracellular space] => ADP [cytosol] + H+ [cytosol] + Phosphate [cytosol] + Deoxyribose [cytosol]

13. Deoxyuridine transport in via proton symport
   Deoxyuridine [extracellular space] + H+ [extracellular space] => Deoxyuridine [cytosol] + H+ [cytosol]
   Genes: WP_074600572.1

14. Fumarate transport via proton symport (2 H)
   Fumarate [extracellular space] + 2 H+ [extracellular space] => Fumarate [cytosol] + 2 H+ [cytosol]
   Genes: WP_074599536.1

15. D-glucose transport in via proton symport
   D-Glucose [extracellular space] + H+ [extracellular space] => D-Glucose [cytosol] + H+ [cytosol]
   Genes: WP_074600513.1

16. Glyceraldehyde facilitated diffusion
   D-Glyceraldehyde [extracellular space] <=> D-Glyceraldehyde [cytosol]
   Genes: WP_074598698.1

17. Glycerol transport via channel
   Glycerol [cytosol] <=> Glycerol [extracellular space]
   Genes: WP_074598698.1

18. Glycine reversible transport via proton symport
   Glycine [extracellular space] + H+ [extracellular space] <=> Glycine [cytosol] + H+ [cytosol]
   Genes: WP_074600296.1

19. Glutathione transport
   Reduced glutathione [extracellular space] => Reduced glutathione [cytosol]

20. Guanine reversible transport via proton symport
   Guanine [extracellular space] + H+ [extracellular space] => Guanine [cytosol] + H+ [cytosol]
   Genes: WP_074598886.1 or WP_074600179.1

21. H2O transport via diffusion
   H2O [extracellular space] <=> H2O [cytosol]
   Genes: none (spontaneous)

22. H2St
   Hydrogen sulfide [extracellular space] <=> Hydrogen sulfide [cytosol]
   Genes: none (spontaneous)

23. Hypoxanthine reversible transport via proton symport
   H+ [extracellular space] + Hypoxanthine [extracellular space] => H+ [cytosol] + Hypoxanthine [cytosol]
   Genes: WP_074598886.1 or WP_074600179.1

24. Potassium reversible transport  via proton symport
   H+ [extracellular space] + Potassium [extracellular space] => H+ [cytosol] + Potassium [cytosol]
   Genes: WP_074597514.1 or (WP_074597514.1 and WP_074598333.1) or (WP_074597749.1 and WP_074597750.1)

25. L lactate reversible transport via proton symport
   H+ [extracellular space] + L-Lactate [extracellular space] <=> H+ [cytosol] + L-Lactate [cytosol]
   Genes: WP_074599511.1

26. Malate transport via proton symport (2 H)
   2 H+ [extracellular space] + L-Malate [extracellular space] => 2 H+ [cytosol] + L-Malate [cytosol]
   Genes: WP_074599536.1

27. Melibiose transport in via symport
   H+ [extracellular space] + Melibiose [extracellular space] => H+ [cytosol] + Melibiose [cytosol]

28. Sodium proton antiporter  HNA is 11
   Sodium [cytosol] + H+ [extracellular space] => H+ [cytosol] + Sodium [extracellular space]
   Genes: WP_074597284.1 or WP_074597615.1 or WP_074597669.1 or WP_074597895.1 or WP_074598074.1 or WP_074598309.1 or WP_074598357.1 or WP_074600941.1 or WP_074600942.1 or WP_074600943.1 or WP_074600944.1 or WP_074600945.1 or WP_083334951.1

29. Sodium proton antiporter (H:NA is 1.5)
   2 Sodium [cytosol] + 3 H+ [extracellular space] => 3 H+ [cytosol] + 2 Sodium [extracellular space]
   Genes: WP_074600307.1

30. Ammonia reversible transport
   Ammonium [extracellular space] <=> Ammonium [cytosol]
   Genes: WP_074597906.1 (can also be spontaneous)

31. NO transport (diffusion)
   Nitric oxide [extracellular space] <=> Nitric oxide [cytosol]

32. O2 transport  diffusion
   O2 [extracellular space] <=> O2 [cytosol]
   Genes: none (spontaneous)

33. Pantothenate sodium symporter
   Sodium [extracellular space] + (R)-Pantothenate [extracellular space] <=> Sodium [cytosol] + (R)-Pantothenate [cytosol]
   Genes: WP_074600240.1

34. L proline reversible transport via proton symport
   H+ [extracellular space] + L-Proline [extracellular space] <=> H+ [cytosol] + L-Proline [cytosol]
   Genes: WP_074600210.1 or WP_074600711.1

35. Na+/Proline-L symporter
   Sodium [extracellular space] + L-Proline [extracellular space] => Sodium [cytosol] + L-Proline [cytosol]
   Genes: WP_074600210.1

36. Pyridoxine transport via diffusion
   Pyridoxine [extracellular space] <=> Pyridoxine [cytosol]

37. Spermidine transport out via proton antiport
   Spermidine [cytosol] + H+ [extracellular space] => H+ [cytosol] + Spermidine [extracellular space]
   Genes: WP_074597229.1

38. Thymidine transport in via sodium symport
   Sodium [extracellular space] + Thymidine [extracellular space] => Sodium [cytosol] + Thymidine [cytosol]
   Genes: WP_074600572.1

39. Urea transport via facilitate diffusion
   Urea [extracellular space] <=> Urea [cytosol]
   Genes: WP_074598698.1

40. Uridine transport in via proton symport
   H+ [extracellular space] + Uridine [extracellular space] => H+ [cytosol] + Uridine [cytosol]
   Genes: WP_074600572.1

41. Uridine transport in via sodium symport
   Sodium [extracellular space] + Uridine [extracellular space] => Sodium [cytosol] + Uridine [cytosol]
   Genes: WP_074600572.1

42. Citrate transport via succinate antiport
   Succinate [cytosol] + Citrate [extracellular space] => Citrate [cytosol] + Succinate [extracellular space]
   Genes: WP_074598846.1

43. Succinate transport via proton symport (2 H)
   2 H+ [extracellular space] + Succinate [extracellular space] => 2 H+ [cytosol] + Succinate [cytosol]
   Genes: WP_074599536.1

44. Succinate transport via proton symport
   H+ [extracellular space] + Succinate [extracellular space] <=> H+ [cytosol] + Succinate [cytosol]
   Genes: WP_074597964.1

Subsystem: Transport, extracellular